MapMan bin: amino acid metabolism > degradation > branched chain group > shared;amino acid metabolism > synthesis > glutamate family > arginine > acetylornithine aminotransferase;amino acid metabolism > synthesis > central amino acid metabolism
Species: Chlamydomonas reinhardtii
Database: MapMan bin assignment (MapMan 3, JGI v5.5)
Parent bin: amino acid metabolism > degradation > branched chain group > shared;amino acid metabolism > synthesis > glutamate family > arginine > acetylornithine aminotransferase;amino acid metabolism > synthesis
Child terms with annotated genes: amino acid metabolism > degradation > branched chain group > shared;amino acid metabolism > synthesis > glutamate family > arginine > acetylornithine aminotransferase;amino acid metabolism > synthesis > central amino acid metabolism > alanine (1)

amino acid metabolism > degradation > branched chain group > shared;amino acid metabolism > synthesis > glutamate family > arginine > acetylornithine aminotransferase;amino acid metabolism > synthesis > central amino acid metabolism > alanine (1):
CHLRE_09g413750v5
